Protein homeostasis > ubiquitin-proteasome system > ubiquitin-fold protein deconjugation > RUB deconjugation > deneddylase activities > hydrolase (UCH3)
Saccharum spontaneum, MapMan bin assignment (PLAZA 5.0)

Identifier: 19.2.3.3.2.2
Parent bin: Protein homeostasis > ubiquitin-proteasome system > ubiquitin-fold protein deconjugation > RUB deconjugation > deneddylase activities

Genes assigned to this bin (8):
- Sspon.05G0031920-2D
- Sspon.04G0007050-2B
- Sspon.04G0007050-4D
- Sspon.05G0031920-1C
- Sspon.04G0007050-1A
- Sspon.04G0007050-3C
- Sspon.04G0007060-2B
- Sspon.04G0007060-2T
